Organism: Falcunculus frontatus. Proteins placed by automatic annotation (unreviewed entries).

Member: aldose 1-epimerase (EC 5.1.3.3). Genes: Galm (FALFRO_R09974, A0A7K6KX17)
  alpha-D-glucose = beta-D-glucose [RHEA:10264]
  alpha-D-galactose = beta-D-galactose [RHEA:28675]
Member: UDP-glucose--hexose-1-phosphate uridylyltransferase (EC 2.7.7.12). Genes: Galt (FALFRO_R05765, A0A7K6LBG4)
  alpha-D-galactose 1-phosphate + UDP-alpha-D-glucose = alpha-D-glucose 1-phosphate + UDP-alpha-D-galactose [RHEA:13989]
Member: UDP-glucose 4-epimerase (EC 5.1.3.2); UDP-N-acetylglucosamine 4-epimerase (EC 5.1.3.7). Genes: Gale (FALFRO_R06432, A0A7K6LAH1)
  UDP-alpha-D-glucose = UDP-alpha-D-galactose [RHEA:22168]
  UDP-N-acetyl-alpha-D-glucosamine = UDP-N-acetyl-alpha-D-galactosamine [RHEA:20517]

Pathway: galactose metabolism (carbohydrate metabolism) in Falcunculus frontatus.
